Organism: Pararhodobacter aggregans. Proteins placed by automatic annotation (unreviewed entries).

Sub-pathway: 3,4-dihydroxybenzoate from 3-dehydroquinate
Step 2 of 2: 3-dehydroshikimate dehydratase (EC 4.2.1.118). Genes: DDE23_19035 (A0A2T7UMS2)
  3-dehydroshikimate = 3,4-dihydroxybenzoate + H2O [RHEA:24848]

Pathway: 3,4-dihydroxybenzoate biosynthesis (aromatic compound metabolism) in Pararhodobacter aggregans.
